nonaprenyl diphosphate biosynthesis I

Organism: Brassica rapa ssp. Pekinensis
Source: ChinesecabbageCyc enzyme list, placed on PMN pathways by enzyme name (computationally predicted pathway/genome database)

Steps:
1. geranyl diphosphate + 7 3-methylbut-3-en-1-yl diphosphate => all-trans-nonaprenyl diphosphate + 7 diphosphate (EC 2.5.1.84; TRANS-OCTAPRENYLTRANSTRANSFERASE-RXN)
   enzyme: solanesyl diphosphate synthase, encoded by BRAA06G012900.3.5C, BRAA07G042580.3.5C

Genes (2): BRAA06G012900.3.5C, BRAA07G042580.3.5C

Identifier: PWY-5805
Synonyms: solanesyl diphosphate biosynthesis; solanesyl pyrophosphate biosynthesis
Pathway class: All-trans Polyprenyl Diphosphate Biosynthesis
Part of: superpathway of plastoquinol biosynthesis
Linked pathways: all-trans-nonaprenyl diphosphate -> demethylmenaquinol-9 biosynthesis; all-trans-nonaprenyl diphosphate -> demethylmenaquinol-9 biosynthesis
Evidence in the reference record: experimental

Summary (from the reference record of this pathway):
Summary from MetaCyc: Isoprenoids are among the most diverse and widely distributed natural compounds. They include both essential products (sterols, quinones, prenylated proteins, chlorophylls) and secondary metabolites (plant terpenoids and hormones) [PMID 15024605]. In this pathway geranyl diphosphate and multiple units of isopentenyl diphosphate (IPP) undergo a series of polymerizations to form a polyisoprenoid chain of nine units, known as all-trans-nonaprenyl diphosphate or solanesyl diphosphate. The sequential addition of isoprenyl units to geranyl diphosphate is performed by polyprenyl diphosphate synthase enzymes such as the Rhodobacter capsulatus enzyme solanesyl diphosphate synthase. Isoprenoid units are added to a maximal length that is determined by the specific enzyme. Most organisms generate polyprenyl chains of predominantly one length. Once completed, the polyprenyl chain is incorporated into other molecules, such as quinones. On the other hand, the enzyme that attaches the polyprenyl chain to the quinone precursor molecule does not have a preference towards a particular length. Thus, the length of the polyprenyl chain in the mature quinone molecule is determined by the predominant polyprenyl diphosphate synthase enzyme of the organism. Quinones with nine isoprenyl units in the side chains are very common. They are the predominant form of plastoquinones, found in green plants and cyanobacteria, and are the major quinones in some large Gram-negative and Gram-positive genera, including the Pseudomonads and the Streptococci. For a review detailing the distribution of polyprenyl chain length in different bacteria, see [PMID 7022156]. Nine-isoprenyl quinones are also found in many animals, including the rat.
